# Mismatch repair - Candidatus Caldarchaeum subterraneum
KEGG pathway csu03430
Organism: Candidatus Caldarchaeum subterraneum (Prokaryotes > Archaea > Nitrososphaerota > Caldarchaeum)
The steps and any description are KEGG's general ones. This genome's genes are matched to them by orthology.
Class: Genetic Information Processing > Replication and repair

[Genes]
  CSUB_C0445: archaea-specific RecJ-like exonuclease [K07462; EC 3.1.-.-]
  CSUB_C1233: proliferating cell nuclear antigen PCNA [K04802]
  CSUB_C0907: ATP-dependent DNA ligase [K10747; EC 6.5.1.1, 6.5.1.6, 6.5.1.7]
